Tyrosine, Tryptophan, and Phenylalanine Metabolism in Pseudarthrobacter sulfonivorans Ar51
Subsystem of EMBL GEMs Pseudarthrobacter sulfonivorans Ar51, a genome-scale metabolic model of Pseudarthrobacter sulfonivorans Ar51. It holds 19 reactions and 26 genes.
The model file names no subsystems; reactions are grouped by the subsystem or pathway that their identifiers have in BiGG, VMH, KEGG or MetaCyc, so a group may be only a fragment of its pathway.

- D-Erythrose 4-phosphate + H2O + Phosphoenolpyruvate => 2-Dehydro-3-deoxy-D-arabino-heptonate 7-phosphate + Phosphate in the cytosol. 3-deoxy-D-arabino-heptulosonate 7-phosphate synthetase (EC 2.5.1.54), encoded by WP_058929394.1 or WP_058931376.1.
- 2-Dehydro-3-deoxy-D-arabino-heptonate 7-phosphate => 3-Dehydroquinate + Phosphate in the cytosol. 3-dehydroquinate synthase (EC 4.2.3.4), encoded by WP_058932360.1.
- 3-Dehydroquinate => 3-Dehydroshikimate + H2O in the cytosol. 3-dehydroquinate dehydratase, irreversible (EC 4.2.1.10), encoded by WP_083510407.1.
- 3-Dehydroshikimate + H+ + Nicotinamide adenine dinucleotide phosphate - reduced <=> Nicotinamide adenine dinucleotide phosphate + Shikimate in the cytosol. Shikimate dehydrogenase (EC 1.1.1.282), encoded by WP_058930699.1 or WP_058931789.1 or WP_058932357.1.
- ATP + Shikimate => ADP + H+ + Shikimate 5-phosphate in the cytosol. Shikimate kinase (EC 2.7.1.71), encoded by WP_058932359.1.
- Phosphoenolpyruvate + Shikimate 5-phosphate <=> 5-O-(1-Carboxyvinyl)-3-phosphoshikimate + Phosphate in the cytosol. 3-phosphoshikimate 1-carboxyvinyltransferase (EC 2.5.1.19), encoded by WP_058929409.1 or WP_058931975.1.
- 5-O-(1-Carboxyvinyl)-3-phosphoshikimate => Chorismate + Phosphate in the cytosol. Chorismate synthase (EC 4.2.3.5), encoded by WP_058932358.1.
- Chorismate + L-Glutamine => Anthranilate + L-Glutamate + H+ + Pyruvate in the cytosol. Anthranilate synthase (EC 4.1.3.27), encoded by WP_058929286.1 or WP_058932927.1.
- Anthranilate + 5-Phospho-alpha-D-ribose 1-diphosphate => Diphosphate + N-(5-Phospho-D-ribosyl)anthranilate in the cytosol. Anthranilate phosphoribosyltransferase (EC 2.4.2.18), encoded by WP_058932443.1.
- N-(5-Phospho-D-ribosyl)anthranilate => 1-(2-Carboxyphenylamino)-1-deoxy-D-ribulose 5-phosphate in the cytosol. Phosphoribosylanthranilate isomerase (irreversible) (EC 5.3.1.24), encoded by WP_058929461.1 or WP_058930935.1.
- 1-(2-Carboxyphenylamino)-1-deoxy-D-ribulose 5-phosphate + H+ => C'-(3-Indolyl)-glycerol 3-phosphate + CO2 + H2O in the cytosol. Indole-3-glycerol-phosphate synthase (EC 4.1.1.48), encoded by WP_058929284.1.
- C'-(3-Indolyl)-glycerol 3-phosphate + L-Serine => Glyceraldehyde 3-phosphate + H2O + L-Tryptophan in the cytosol. Tryptophan synthase (indoleglycerol phosphate) (EC 4.2.1.20), encoded by WP_056345641.1 and WP_083510222.1.
- C'-(3-Indolyl)-glycerol 3-phosphate => Glyceraldehyde 3-phosphate + Indole in the cytosol. Tryptophan synthase (indoleglycerol phosphate) (EC 4.2.1.20), encoded by WP_056345641.1 and WP_083510222.1.
- Indole + L-Serine => H2O + L-Tryptophan in the cytosol. Tryptophan synthase (indole) (EC 4.2.1.20), encoded by WP_056345641.1 and WP_083510222.1.
- 2-Oxoglutarate + L-Phenylalanine <=> L-Glutamate + Phenylpyruvate in the cytosol. Phenylalanine transaminase (EC 2.6.1.9), encoded by WP_058929494.1 or WP_058930730.1 or WP_058931706.1 or WP_058932285.1.
- 2-Oxoglutarate + L-Tyrosine <=> 3-(4-Hydroxyphenyl)pyruvate + L-Glutamate in the cytosol. Tyrosine transaminase (EC 2.6.1.1, 2.6.1.5, 2.6.1.57), encoded by WP_058929494.1 or WP_058931706.1 or WP_058932285.1.
- Chorismate => Prephenate in the cytosol. Chorismate mutase (EC 5.4.99.5), encoded by WP_058931921.1.
- Nicotinamide adenine dinucleotide + Prephenate => 3-(4-Hydroxyphenyl)pyruvate + CO2 + Nicotinamide adenine dinucleotide - reduced in the cytosol. Prephenate dehydrogenase (EC 1.3.1.12), encoded by WP_058929409.1 or WP_058931921.1.
- H+ + Prephenate => CO2 + H2O + Phenylpyruvate in the cytosol. Prephenate dehydratase (EC 4.2.1.91), encoded by WP_058930422.1 or WP_058930896.1 or WP_058931921.1.